Organism: Brassica oleracea var. oleracea
Source: Boleracea_oleraceaCyc enzyme list, placed on PMN pathways by enzyme name (computationally predicted pathway/genome database)

Steps:
1. a 2,3,4-saturated fatty acid + coenzyme A + ATP => a 2,3,4-saturated fatty acyl CoA + diphosphate + AMP (EC 6.2.1)
   no enzyme is linked to this step in the database
2. a 2,3,4-saturated fatty acyl CoA + dioxygen => a (2E)-2-enoyl-CoA + hydrogen peroxide (EC 1.3.3.6)
   enzyme: acyl-CoA oxidase, encoded by Bo8g081230, Bo6g011000, Bo3g028490, Bo5g007430, Bo3g100490, Bo4g125890, Bo9g117600, Bo9g018520, Bo00930s030, Bo1g053250, Bo2g088830, Bo5g007450
3. a (2E)-2-enoyl-CoA + H2O <=> a 2,3,4-saturated (3S)-3-hydroxyacyl-CoA (EC 4.2.1.17)
   enzyme: enoyl-CoA hydratase, encoded by Bo7g113460, Bo5g143130, Bo3g060870, Bo01176s020, Bo1g147670, Bo7g116920, Bo8g054570, Bo3g022480
4. a 2,3,4-saturated (3S)-3-hydroxyacyl-CoA + NAD+ <=> a 2,3,4-saturated 3-oxoacyl-CoA + NADH + H+ (EC 1.1.1.35)
   enzyme: 3-hydroxyacyl-CoA dehydrogenase, encoded by Bo2g056120, Bo7g113460, Bo5g143130, Bo5g127290, Bo3g060870, Bo01400s020, Bo01176s020, Bo6g105190, Bo1g147670, Bo6g105180, Bo7g116920, Bo8g054570, Bo3g022480
5. a 2,3,4-saturated 3-oxoacyl-CoA + coenzyme A => a 2,3,4-saturated fatty acyl CoA + acetyl-CoA (EC 2.3.1.16)
   enzyme: Acetyl-CoA C-acyltransferase, encoded by Bo4g181650, Bo4g044190, Bo2g150290, Bo3g027150, Bo8g004200

Genes (30): Bo8g081230, Bo6g011000, Bo3g028490, Bo5g007430, Bo3g100490, Bo4g125890, Bo9g117600, Bo9g018520, Bo00930s030, Bo1g053250, Bo2g088830, Bo5g007450, Bo7g113460, Bo5g143130, Bo3g060870, Bo01176s020, Bo1g147670, Bo7g116920, Bo8g054570, Bo3g022480, Bo2g056120, Bo5g127290, Bo01400s020, Bo6g105190, Bo6g105180, Bo4g181650, Bo4g044190, Bo2g150290, Bo3g027150, Bo8g004200

This is the pathway fatty acid β-oxidation II (peroxisome)

Identifier: PWY-5136
Synonyms: fatty acid β-oxidation II (plants)
Pathway class: Fatty Acid Degradation
Part of: superpathway of glyoxylate cycle and fatty acid degradation
Linked pathways: a (2E)-2-enoyl-CoA -> fatty acid β-oxidation III (unsaturated, odd number); a 2,3,4-saturated (3S)-3-hydroxyacyl-CoA -> unsaturated, even numbered fatty acid β-oxidation
Evidence in the reference record: computational

Summary (from the reference record of this pathway):
The major site for fatty acid β-oxidation in animal cells is the mitochondrion. In plant cells, on the other side, the major sites are the peroxisome and glyoxysome (a specialized peroxisome found only in germinating seeds). The mitochondrion is also active, but is most likely reponsible only for degradation of branched-chain fatty acids. Another major difference lies in the structure of the enzymes. In animal mitochondria each enzyme of β-oxidation is a separate soluble protein. In contrast, plant peroxisomes and glyoxysomes contain multifunctional proteins (MFP) that catalyze multiple steps of the pathway. The main biochemical difference between the animal and bacterial β-oxidation pathway (see fatty acid β-oxidation I (generic)) and the plant peroxisomal counterpart lies in the first step, which converts an acyl-CoA to a (2E)-2-enoyl-CoA. In bacteria or animal mitochondria, this reaction is catalyzed by acyl-CoA dehydrogenase. The electrons removed by the oxidation pass through the respiratory chain to oxygen, generating water as the final product. In plant peroxisomes, this reaction is catalyzed by short-chain acyl-CoA oxidase. The electrons pass directly to oxygen and produce hydrogen peroxide, which is immediately cleaved by peroxisomal catalases. It is still debated whether fatty acids are activated to acyl-CoAs prior or after their transportation into peroxisomes. Two peroxisomal acyl-CoA synthetases have been recently identified and characterized from Arabidopsis thaliana [PMID 12366803]. Both enzymes are able to activate the full spectrum of fatty acids naturally found in the seed, and both genes are strongly induced during seed germination. These observations suggest that the two peroxisomal enzymes are involved in the fatty acid β-oxidation pathway.
